External stimuli response > light > UV-A/blue light > zeitlupe-mediated photoperception > regulator protein (GIGANTEA)
Daucus carota, MapMan bin assignment (PLAZA 5.0)

Identifier: 26.1.2.3.2
Parent bin: External stimuli response > light > UV-A/blue light > zeitlupe-mediated photoperception

Genes assigned to this bin (1):
- DCAR_001164
